# Nitrogen metabolism - Methanocaldococcus fervens
KEGG pathway mfe00910
Organism: Methanocaldococcus fervens (Prokaryotes > Archaea > Methanobacteriota > Methanocaldococcus)
Projected from a reference pathway through KEGG orthologs, so not all of it need apply to this organism.
Class: Metabolism > Energy metabolism

The biological process of the nitrogen cycle is a complex interplay among different microorganisms catalyzing different reactions, where nitrogen is found in various oxidation states ranging from +5 in nitrate to -3 in ammonia. The core nitrogen cycle involves four reduction pathways and two oxidation pathways. Nitrogen fixation is the process of reducing atmospheric molecular nitrogen to ammonia, a biologically useful reduced form incorporated into amino acids and other vital compounds. The ability of fixing atmospheric nitrogen by the nitrogenase enzyme complex is present in restricted prokaryotes (diazotrophs). The other reduction pathways are assimilatory nitrate reduction and dissimilatory nitrate reduction both for conversion to ammonia, and denitrification. Denitrification is a respiration in which nitrate or nitrite is reduced as a terminal electron acceptor under low oxygen or anoxic conditions, producing gaseous nitrogen compounds (N2, NO and N2O) to the atmosphere. The two oxidation pathways are nitrification and anaerobic ammonium oxidation (anammox). Nitrification is the oxidation of ammonia (NH3) with oxygen into nitrite followed by the oxidation of nitrite into nitrate. The first step is performed by ammonia-oxidizing microorganisms (e.g., Nitrosomonas and Nitrosococcus) and the second step by nitrite-oxidizing microorganisms (e.g., Nitrobacter). Anammox is a biochemical process of oxidizing ammonium (NH4+) into dinitrogen gas (N2) using nitrite as an electron acceptor. It occurs in the anammoxosome, a membrane bound compartment inside the cytoplasm, of anammox bacteria (e.g., Planctomycetes).

Reactions
Nitrogen => Ammonia. 16 ATP + Nitrogen + 8 Reduced ferredoxin + 8 H+ + 16 H2O <=> 16 Orthophosphate + 16 ADP + 8 Oxidized ferredoxin + 2 Ammonia + Hydrogen (R05185, EC 1.18.6.1). Catalysed by nitrogenase iron protein NifH: Mefer_1138.
Ammonia => L-Glutamine. ATP + L-Glutamate + Ammonia <=> ADP + Orthophosphate + L-Glutamine (R00253, EC 6.3.1.2). Catalysed by glutamine synthetase: Mefer_0175.
CO2 => HCO3-. HCO3- + H+ <=> CO2 + H2O (R10092, EC 4.2.1.1). Catalysed by carbonic anhydrase: Mefer_0652.
Hydroxylamine => Ammonia. Ammonia + NAD+ + H2O <=> Hydroxylamine + NADH + H+ (R00143, EC 1.7.99.1). Catalysed by hydroxylamine reductase: Mefer_1043.
